# protein > degradation > ubiquitin > E3 > RING;hormone metabolism > abscisic acid

Organism: Chlamydomonas reinhardtii
Source: MapMan bin assignment (MapMan 3, JGI v5.5)

protein > degradation > ubiquitin > E3 > RING;hormone metabolism > abscisic acid > signal transduction (1):
CHLRE_13g580750v5

Parent bin: protein > degradation > ubiquitin > E3 > RING;hormone metabolism
Child terms with annotated genes: protein > degradation > ubiquitin > E3 > RING;hormone metabolism > abscisic acid > signal transduction (1)
